Organism: Capsicum annuum
Source: MapMan bin assignment (PLAZA 5.0)

Genes assigned to this bin (6):
CAN.G1101.5, CAN.G502.12, CAN.G1307.4, CAN.G1267.2, CAN.G65.51, CAN.G137.55

MapMan bin: Nutrient uptake > metal homeostasis > copper > uptake transport > copper transporter (COPT)
Identifier: 25.4.3.2.1
Parent bin: Nutrient uptake > metal homeostasis > copper > uptake transport
